L-arabinose degradation via L-arabinitol in Aspergillus puulaauensis

Class: Carbohydrate degradation. Proteins placed by automatic annotation (unreviewed entries).

Sub-pathway: D-xylulose 5-phosphate from L-arabinose (fungal route)
Step 4 of 5: D-xylulose reductase (EC 1.1.1.9). Genes: APUU_31523S (A0A7R7XLY9), APUU_60918S (A0A7R7XUA4), APUU_61015A (A0A7R7XUH7), APUU_70509S (A0A7R7XWT5), APUU_50400S (A0A7R8AN78)
  xylitol + NAD(+) = D-xylulose + NADH + H(+) [RHEA:20433]

Not placed at a step:
Other members. Genes: APUU_40899A (A0A7R7XMX8)
